Organism: Citrus clementina
Source: MapMan bin assignment (PLAZA 5.0)

Genes assigned to this bin (1):
- LOC18045795 (DNA mismatch repair protein MSH4)

MapMan bin: Cell cycle organisation > mitosis and meiosis > meiotic recombination > meiotic crossover > class I interference-sensitive crossover pathway > MSH4-MSH5 Holliday junction stabilizing heterodimer > component MSH4
Identifier: 13.3.5.5.1.2.1
Parent bin: Cell cycle organisation > mitosis and meiosis > meiotic recombination > meiotic crossover > class I interference-sensitive crossover pathway > MSH4-MSH5 Holliday junction stabilizing heterodimer
